One subsystem of Gut microbiome atlas model msp_1044, a genome-scale metabolic model of unclassified Fusobacterium (metagenomic species pangenome msp_1044): 4 reactions.
The model file names no subsystems; reactions are grouped by the subsystem or pathway that their identifiers have in BiGG, VMH, KEGG or MetaCyc, so a group may be only a fragment of its pathway.

- H2O + Formylanthranilate ⇌ Formate + H+ + Anthranilate in the cytosol. N-Formylanthranilate amidohydrolase (EC 3.5.1.9), no gene assigned.
- H2O + N-Formylkynurenine ⇌ Formate + H+ + L-Kynurenine in the cytosol. N-Formyl-L-kynurenine amidohydrolase (EC 3.5.1.9), no gene assigned.
- H2O + 5-Hydroxy-N-formylkynurenine ⇌ Formate + H+ + 5-Hydroxykynurenine in the cytosol. Aryl-formylamine amidohydrolase (EC 3.5.1.9), no gene assigned.
- H2O + Indole-3-acetamide → NH3 + Indoleacetate in the cytosol. Indole-3-acetamide amidohydrolase (EC 3.5.1.4), no gene assigned.

Subsystem: Tryptophan metabolism